UDP-alpha-D-glucuronate biosynthesis in Marinospirillum alkaliphilum DSM 21637

Class: Nucleotide-sugar biosynthesis. Proteins placed by automatic annotation (unreviewed entries).

Sub-pathway: UDP-alpha-D-glucuronate from UDP-alpha-D-glucose
Step 1 of 1: UDP-glucose 6-dehydrogenase (EC 1.1.1.22). Genes: SAMN02745752_00484 (A0A1K1U777), SAMN02745752_00486 (A0A1K1U7A1)
  UDP-alpha-D-glucose + 2 NAD(+) + H2O = UDP-alpha-D-glucuronate + 2 NADH + 3 H(+) [RHEA:23596]
